Urea cycle in Anaerobacillus arseniciselenatis

Class: Nitrogen metabolism. Proteins placed by automatic annotation (unreviewed entries).

Sub-pathway: L-ornithine and urea from L-arginine
Step 1 of 1: arginase (EC 3.5.3.1). Genes: BKP35_06050 (A0A1S2LQ06)
  L-arginine + H2O = urea + L-ornithine [RHEA:20569]
